EMBL GEMs Geotoga petraea WG14: Transport, Outer Membrane Porin
Organism: Geotoga petraea WG14
31 reactions and 1 gene.
The model file names no subsystems; reactions are grouped by the subsystem or pathway that their identifiers have in BiGG, VMH, KEGG or MetaCyc, so a group may be only a fragment of its pathway.

- 2',3'-Cyclic AMP [extracellular space] <=> 2',3'-Cyclic AMP [periplasm]. 23cAMP transport via diffusion (extracellular to periplasm), no gene assigned.
- 2',3'-Cyclic CMP [extracellular space] <=> 2',3'-Cyclic CMP [periplasm]. 23cCMP transport via diffusion (extracellular to periplasm), no gene assigned.
- 2',3'-Cyclic GMP [extracellular space] <=> 2',3'-Cyclic GMP [periplasm]. 23cGMP transport via diffusion (extracellular to periplasm), no gene assigned.
- 2',3'-Cyclic UMP [extracellular space] <=> 2',3'-Cyclic UMP [periplasm]. 23cUMP transport via diffusion (extracellular to periplasm), no gene assigned.
- L-alanine-D-glutamate-meso-2,6-diaminoheptanedioate [extracellular space] <=> L-alanine-D-glutamate-meso-2,6-diaminoheptanedioate [periplasm]. LalaDgluMdap (tripeptide) transport via diffusion (extracellular to periplasm), no gene assigned.
- L-alanine-D-glutamate-meso-2,6-diaminoheptanedioate-D-alanine [extracellular space] <=> L-alanine-D-glutamate-meso-2,6-diaminoheptanedioate-D-alanine [periplasm]. LalaDgluMdapDala (pentapeptide) transport via diffusion (extracellular to periplasm), no gene assigned.
- N-Acetyl-D-glucosamine(anhydrous)N-Acetylmuramic acid [extracellular space] <=> N-Acetyl-D-glucosamine(anhydrous)N-Acetylmuramic acid [periplasm]. GlcNAc-anhMurNAc transport via diffusion (extracellular to periplasm), no gene assigned.
- Cadmium [extracellular space] <=> Cadmium [periplasm]. Cadmium (Cd+2) transport via diffusion (extracellular to periplasm), no gene assigned.
- Cys-Gly [extracellular space] <=> Cys-Gly [periplasm]. L-Cysteinylglycine transport via diffusion (extracellular to periplasm), no gene assigned.
- Choline [extracellular space] <=> Choline [periplasm]. Choline transport via diffusion (extracellular to periplasm), no gene assigned.
- Cellobiose [extracellular space] <=> Cellobiose [periplasm]. Cellobiose transport transport via diffusion extracellular to periplasm, encoded by WP_091403303.1.
- Cellobiose [periplasm] => Cellobiose [cytosol]. Cellobiose transport via permease, no gene assigned.
- Co2+ [extracellular space] <=> Co2+ [periplasm]. Cobalt (Co+2) transport via diffusion (extracellular to periplasm), no gene assigned.
- Cu2+ [extracellular space] <=> Cu2+ [periplasm]. Copper (Cu+2) transport via diffusion (extracellular to periplasm), no gene assigned.
- Cytidine [extracellular space] <=> Cytidine [periplasm]. Cytidine transport via diffusion (extracellular to periplasm), no gene assigned.
- D Arabinose [extracellular space] <=> D Arabinose [periplasm]. D-arabinose transport via diffusion (extracellular to periplasm), encoded by WP_091403303.1.
- Fe2+ [extracellular space] <=> Fe2+ [periplasm]. Iron (II) transport via diffusion (extracellular to periplasm), no gene assigned.
- D-Fructose [extracellular space] <=> D-Fructose [periplasm]. D-fructose transport via diffusion (extracellular to periplasm), no gene assigned.
- Glycerophosphoglycerol [extracellular space] <=> Glycerophosphoglycerol [periplasm]. Glycerophoglycerol transport via diffusion (extracellular to periplasm), no gene assigned.
- Guanosine [extracellular space] <=> Guanosine [periplasm]. Guanosine transport via diffusion (extracellular to periplasm), no gene assigned.
- H2O [extracellular space] <=> H2O [periplasm]. H2O transport via diffusion (extracellular to periplasm), spontaneous (no gene).
- L-Isoleucine [extracellular space] <=> L-Isoleucine [periplasm]. L-isoleucine transport via diffusion (extracellular to periplasm), no gene assigned.
- Potassium [extracellular space] <=> Potassium [periplasm]. Potassium transport via diffusion (extracellular to periplasm), no gene assigned.
- L-Leucine [extracellular space] <=> L-Leucine [periplasm]. L-leucine transport via diffusion (extracellular to periplasm), no gene assigned.
- Magnesium [extracellular space] <=> Magnesium [periplasm]. Magnesium (Mg+2) transport via diffusion (extracellular to periplasm), no gene assigned.
- Mn2+ [extracellular space] <=> Mn2+ [periplasm]. Manganese (Mn+2) transport via diffusion (extracellular to periplasm), no gene assigned.
- Ammonium [extracellular space] <=> Ammonium [periplasm]. Ammonia transport via diffusion (extracellular to periplasm), spontaneous (no gene).
- Phosphate [extracellular space] <=> Phosphate [periplasm]. Phosphate transport via diffusion (extracellular to periplasm), no gene assigned.
- L-Prolinylglycine [extracellular space] <=> L-Prolinylglycine [periplasm]. L-Prolinylglycine transport via diffusion (extracellular to periplasm), no gene assigned.
- L-Proline [extracellular space] <=> L-Proline [periplasm]. L-proline transport via diffusion (extracellular to periplasm), no gene assigned.
- Raffinose [extracellular space] <=> Raffinose [periplasm]. Raffinose transport transport via diffusion extracellular to periplasm, encoded by WP_091403303.1.